Organism: Eragrostis curvula
Source: MapMan bin assignment (PLAZA 5.0)

Genes assigned to this bin (2):
- EJB05_49550
- EJB05_49616

MapMan bin: RNA processing > messenger ribonucleoparticle (mRNP) export > TREX/THO mRNP trafficking complex > mRNA export adaptor activities > UAP56-associated factor (UIEF)
Identifier: 16.10.1.2.2
Parent bin: RNA processing > messenger ribonucleoparticle (mRNP) export > TREX/THO mRNP trafficking complex > mRNA export adaptor activities
